RNA processing > ribonuclease activities > RNA-dependent RNase P complex > component RPP38/POP3
Acer truncatum, MapMan bin assignment (PLAZA 5.0)

Identifier: 16.6.3.3
Parent bin: RNA processing > ribonuclease activities > RNA-dependent RNase P complex

Genes assigned to this bin (1):
- Atru.chr5.861
